EMBL GEMs Chryseobacterium bovis DSM 19482: Tyrosine metabolism
Organism: Chryseobacterium bovis DSM 19482
6 reactions and 4 genes.
The model file names no subsystems; reactions are grouped by the subsystem or pathway that their identifiers have in BiGG, VMH, KEGG or MetaCyc, so a group may be only a fragment of its pathway.

- 3-(4-Hydroxyphenyl)pyruvate + O2 => CO2 + Homogentisate in the cytosol. 4 Hydroxyphenylpyruvateoxygen oxidoreductase (EC 1.13.11.27), encoded by WP_076781797.1.
- O2 + Homogentisate => H+ + 4 Maleylacetoacetate in the cytosol. Homogentisateoxygen 1 2 oxidoreductase  decyclizing (EC 1.13.11.5), encoded by WP_076781901.1.
- 4 Maleylacetoacetate => 4 Fumarylacetoacetate in the cytosol. Maleylacetoacetate isomerase (EC 5.2.1.2), no gene assigned.
- H2O + 4 Fumarylacetoacetate => Acetoacetate + Fumarate + H+ in the cytosol. Fumarylacetoacetase (EC 3.7.1.2), encoded by WP_076781798.1.
- 2-Hydroxyhepta-2-4-dienedioate <=> 2-Oxohept-3-ene-1,7-dioate in the cytosol. 2-hydroxyhepta-2,4-diene-1,7-dioate isomerase, encoded by WP_076781858.1.
- H2O + 2-Oxohept-3-ene-1,7-dioate => 2,4-Dihydroxyhept-2-enedioate in the cytosol. 2-oxo-hept-3-ene-1,7-dioate hydratase (EC 4.2.1.-), no gene assigned.